Organism: Rathayibacter tritici. Proteins placed by automatic annotation (unreviewed entries).

Member: D-alanine--D-alanine ligase (EC 6.3.2.4). Genes: ddl (A6122_0299, A0A160KQJ8), ddl (A6122_1647, A0A160KSR3), ddl (A6122_2922, A0A160KW88)
  2 D-alanine + ATP = D-alanyl-D-alanine + ADP + phosphate + H(+) [RHEA:11224]
Member: UDP-N-acetylmuramate dehydrogenase (EC 1.3.1.98). Genes: murB (A6122_2315, A0A169C465)
  UDP-N-acetyl-alpha-D-muramate + NADP(+) = UDP-N-acetyl-3-O-(1-carboxyvinyl)-alpha-D-glucosamine + NADPH + H(+) [RHEA:12248]
Member: glutamate racemase (EC 5.1.1.3). Genes: murI (A6122_0885, A0A160KSB9)
  L-glutamate = D-glutamate [RHEA:12813]
Member: UDP-N-acetylmuramoyl-L-alanine--D-glutamate ligase (EC 6.3.2.9). Genes: murD (A6122_1118, A0A160KRK8)
  UDP-N-acetyl-alpha-D-muramoyl-L-alanine + D-glutamate + ATP = UDP-N-acetyl-alpha-D-muramoyl-L-alanyl-D-glutamate + ADP + phosphate + H(+) [RHEA:16429]
Member: UDP-N-acetylglucosamine 1-carboxyvinyltransferase (EC 2.5.1.7). Genes: murA (A6122_1655, A0A160KU52)
  phosphoenolpyruvate + UDP-N-acetyl-alpha-D-glucosamine = UDP-N-acetyl-3-O-(1-carboxyvinyl)-alpha-D-glucosamine + phosphate [RHEA:18681]
Member: UDP-N-acetylmuramate--L-alanine ligase (EC 6.3.2.8). Genes: murC (A6122_1121, A0A160KSC6)
  UDP-N-acetyl-alpha-D-muramate + L-alanine + ATP = UDP-N-acetyl-alpha-D-muramoyl-L-alanine + ADP + phosphate + H(+) [RHEA:23372]
Member: UDP-N-acetylmuramoyl-tripeptide--D-alanyl-D-alanine ligase (EC 6.3.2.10). Genes: murF (A6122_1116, A0A160KSE2)
  D-alanyl-D-alanine + UDP-N-acetyl-alpha-D-muramoyl-L-alanyl-gamma-D-glutamyl-meso-2,6-diaminopimelate + ATP = UDP-N-acetyl-alpha-D-muramoyl-L-alanyl-gamma-D-glutamyl-meso-2,6-diaminopimeloyl-D-alanyl-D-alanine + ADP + phosphate + H(+) [RHEA:28374]
Member: phospho-N-acetylmuramoyl-pentapeptide-transferase (EC 2.7.8.13). Genes: mraY (A6122_1117, A0A169BXD0)
  UDP-N-acetyl-alpha-D-muramoyl-L-alanyl-gamma-D-glutamyl-meso-2,6-diaminopimeloyl-D-alanyl-D-alanine + di-trans,octa-cis-undecaprenyl phosphate = di-trans,octa-cis-undecaprenyl diphospho-N-acetyl-alpha-D-muramoyl-L-alanyl-D-glutamyl-meso-2,6-diaminopimeloyl-D-alanyl-D-alanine + UMP [RHEA:28386]
Member: undecaprenyldiphospho-muramoylpentapeptide beta-N-acetylglucosaminyltransferase (EC 2.4.1.227). Genes: murG (A6122_1120, A0A160KSY8)
  di-trans,octa-cis-undecaprenyl diphospho-N-acetyl-alpha-D-muramoyl-L-alanyl-D-glutamyl-meso-2,6-diaminopimeloyl-D-alanyl-D-alanine + UDP-N-acetyl-alpha-D-glucosamine = di-trans,octa-cis-undecaprenyl diphospho-[N-acetyl-alpha-D-glucosaminyl-(1->4)]-N-acetyl-alpha-D-muramoyl-L-alanyl-D-glutamyl-meso-2,6-diaminopimeloyl-D-alanyl-D-alanine + UDP + H(+) [RHEA:31227]
Member: lipid II isoglutaminyl synthase (glutamine-hydrolyzing) (EC 6.3.5.13); glutaminase (EC 3.5.1.2). Genes: gatD (A6122_1370, A0A160KSV0)
  beta-D-GlcNAc-(1->4)-Mur2Ac(oyl-L-Ala-gamma-D-Glu-L-Lys-D-Ala-D-Ala)-di-trans,octa-cis-undecaprenyl diphosphate + L-glutamine + ATP + H2O = beta-D-GlcNAc-(1->4)-Mur2Ac(oyl-L-Ala-D-isoglutaminyl-L-Lys-D-Ala-D-Ala)-di-trans,octa-cis-undecaprenyl diphosphate + L-glutamate + ADP + phosphate + H(+) [RHEA:57928]
  L-glutamine + H2O = L-glutamate + NH4(+) [RHEA:15889]
Member: lipid II isoglutaminyl synthase (glutamine-hydrolyzing) (EC 6.3.5.13). Genes: murT (A6122_1371, A0A160KS41)
  beta-D-GlcNAc-(1->4)-Mur2Ac(oyl-L-Ala-gamma-D-Glu-L-Lys-D-Ala-D-Ala)-di-trans,octa-cis-undecaprenyl diphosphate + L-glutamine + ATP + H2O = beta-D-GlcNAc-(1->4)-Mur2Ac(oyl-L-Ala-D-isoglutaminyl-L-Lys-D-Ala-D-Ala)-di-trans,octa-cis-undecaprenyl diphosphate + L-glutamate + ADP + phosphate + H(+) [RHEA:57928]
  beta-D-GlcNAc-(1->4)-Mur2Ac(oyl-L-Ala-gamma-D-Glu-L-Lys-D-Ala-D-Ala)-di-trans,octa-cis-undecaprenyl diphosphate + ATP = beta-D-GlcNAc-(1->4)-Mur2Ac(oyl-L-Ala-gamma-D-O-P-Glu-L-Lys-D-Ala-D-Ala)-di-trans,octa-cis-undecaprenyl diphosphate + ADP [RHEA:59488]
  beta-D-GlcNAc-(1->4)-Mur2Ac(oyl-L-Ala-gamma-D-O-P-Glu-L-Lys-D-Ala-D-Ala)-di-trans,octa-cis-undecaprenyl diphosphate + NH4(+) = beta-D-GlcNAc-(1->4)-Mur2Ac(oyl-L-Ala-D-isoglutaminyl-L-Lys-D-Ala-D-Ala)-di-trans,octa-cis-undecaprenyl diphosphate + phosphate + H(+) [RHEA:57932]
Other members. Genes: murE (A6122_0518, A0A160KQ83), murE (A6122_1115, A0A160KS13), murE (A6122_2426, A0A160KUG6)

Pathway: peptidoglycan biosynthesis (cell wall biogenesis) in Rathayibacter tritici.
